MapMan bin: DNA damage response > base excision repair (BER) > flap structure-specific endonuclease (FEN1)
Species: Triticum dicoccoides
Database: MapMan bin assignment (PLAZA 5.0)
Identifier: 14.5.8
Parent bin: DNA damage response > base excision repair (BER)

Genes assigned to this bin (5):
TRIDC1AG053140, LOC119268715, LOC119349230, TRIDC5BG076560, TRIDC4AG053600
